Aldosterone-regulated sodium reabsorption - Mustela lutreola (European mink)
KEGG pathway mlk04960
Organism: Mustela lutreola (European mink) (Eukaryotes > Animals > Mammals > Carnivora)
Derived from the reference map by orthology, which does not show that the pathway is active here.
Class: Organismal Systems > Excretory system

Interactions and regulation (reference wiring, genes placed by orthology)
Cortisol activates NR3C2.
NR3C2 induces expression of SCNN1A/SCNN1B/SCNN1G, SGK1, KRAS, FXYD4 and ATP1A1 group (ATP1A1, ATP1A3, ATP1B1, ATP1B2, ATP1B4, ATP1B3, 131814682 [ATP1A], 131814683 [ATP1A], 131812672 [ATP1B]).
SGK1 activates KCNJ1.
SGK1 inhibits NEDD4L by phosphorylation.
NEDD4L ubiquitinates SCNN1A/SCNN1B/SCNN1G.
KRAS indirectly activates PIK3R3 group (PIK3R3, PIK3R2, PIK3R1, PIK3CD, PIK3CB, PIK3CA).
PIK3R3 group activates Phosphatidylinositol-3,4,5-trisphosphate.
Phosphatidylinositol-3,4,5-trisphosphate activates PDPK1.
PDPK1 activates SGK1 by phosphorylation.
Aldosterone activates NR3C2.
SFN binds NEDD4L.
INS activates INSR.
INSR activates IRS1.
IRS1 activates PIK3R3 group.
IGF1 activates INSR.

Genes
HSD11B2 (131817906): 11-beta-hydroxysteroid dehydrogenase type 2 [K00071; EC 1.1.1.-]
PIK3CD (131809015): phosphatidylinositol 4,5-bisphosphate 3-kinase catalytic subunit delta isoform isoform X1 [K00922; EC 2.7.1.153]
PIK3CB (131824589): phosphatidylinositol 4,5-bisphosphate 3-kinase catalytic subunit beta isoform isoform X1 [K00922; EC 2.7.1.153]
PIK3CA (131824847): phosphatidylinositol 4,5-bisphosphate 3-kinase catalytic subunit alpha isoform [K00922; EC 2.7.1.153]
ATP1A1 (131808884): sodium/potassium-transporting ATPase subunit alpha-1 isoform X1 [K01539; EC 7.2.2.13]
131814682: sodium/potassium-transporting ATPase subunit alpha-4 [K01539; EC 7.2.2.13]
131814683: sodium/potassium-transporting ATPase subunit alpha-2 [K01539; EC 7.2.2.13]
ATP1A3 (131817352): sodium/potassium-transporting ATPase subunit alpha-3 [K01539; EC 7.2.2.13]
131812672: sodium/potassium-transporting ATPase subunit beta-3-like [K01540]
ATP1B1 (131814609): sodium/potassium-transporting ATPase subunit beta-1 [K01540]
ATP1B2 (131816472): sodium/potassium-transporting ATPase subunit beta-2 isoform X1 [K01540]
ATP1B4 (131821956): protein ATP1B4 isoform X1 [K01540]
ATP1B3 (131825057): sodium/potassium-transporting ATPase subunit beta-3 isoform X1 [K01540]
PIK3R3 (131810162): phosphatidylinositol 3-kinase regulatory subunit gamma isoform X1 [K02649]
PIK3R2 (131823754): phosphatidylinositol 3-kinase regulatory subunit beta [K02649]
PIK3R1 (131832309): phosphatidylinositol 3-kinase regulatory subunit alpha isoform X1 [K02649]
PRKCA (131815964): protein kinase C alpha type [K02677; EC 2.7.11.13]
MAPK1 (131811758): mitogen-activated protein kinase 1 [K04371; EC 2.7.11.24]
MAPK3 (131820131): mitogen-activated protein kinase 3 [K04371; EC 2.7.11.24]
INS (131817733): insulin isoform X1 [K04526]
INSR (131823456): insulin receptor isoform X1 [K04527; EC 2.7.10.1]
SCNN1A (131838433): amiloride-sensitive sodium channel subunit alpha [K04824]
SCNN1B (131819534): amiloride-sensitive sodium channel subunit beta [K04825]
SCNN1G (131819604): amiloride-sensitive sodium channel subunit gamma [K04827]
KCNJ1 (131838525): potassium inwardly-rectifying channel subfamily J member 1 [K04995]
IGF1 (131839335): insulin-like growth factor I isoform X1 [K05459]
PDPK1 (131819765): 3-phosphoinositide-dependent protein kinase 1 isoform X1 [K06276; EC 2.7.11.1]
SFN (131809198): 14-3-3 protein sigma [K06644]
KRAS (131838926): GTPase KRas isoform X1 [K07827]
NR3C2 (131832559): mineralocorticoid receptor isoform X1 [K08555]
SGK1 (131833777): serine/threonine-protein kinase Sgk1 isoform X1 [K13302; EC 2.7.11.1]
NEDD4L (131811099): E3 ubiquitin-protein ligase NEDD4-like isoform X1 [K13305; EC 2.3.2.26]
NHERF2 (131819374): sodium/hydrogen exchange regulatory cofactor NHE-RF2 [K13358]
FXYD4 (131828687): FXYD domain containing ion transport regulator 4 [K13359]
IRS1 (131827381): insulin receptor substrate 1 [K16172]
PRKCB (131819600): protein kinase C beta type isoform X1 [K19662; EC 2.7.11.13]
PRKCG (131818861): protein kinase C gamma type [K19663; EC 2.7.11.13]
